Organism: Asparagus officinalis
Source: MapMan bin assignment (PLAZA 5.0)

Genes assigned to this bin (4):
evm.TU.AsparagusV1_04.355.V1.1, evm.TU.AsparagusV1_04.1896.V1.1, evm.TU.AsparagusV1_02.2069.V1.1, evm.TU.AsparagusV1_03.2806.V1.1

MapMan bin: External stimuli response > symbiont > symbiosis signalling pathway > calcium cation channel (DMI1/Pollux/Castor)
Identifier: 26.10.1.4
Parent bin: External stimuli response > symbiont > symbiosis signalling pathway
